Multi-process regulation > Programmed Cell Death (PCD) system > PCD suppressor (BON)
Brachypodium distachyon, MapMan bin assignment (PLAZA 5.0)

Identifier: 27.2.5
Parent bin: Multi-process regulation > Programmed Cell Death (PCD) system

Genes assigned to this bin (2):
- LOC100822229 (protein BONZAI 3)
- LOC100834824 (protein BONZAI 1)
